# Sopen07g022850 targets

Organism: Solanum pennellii
Source: PlantRegMap
Method: promoter scan with the factor's binding motif, no further support

Genes with the motif in their promoter (878):
Sopen12g021570, Sopen07g007220, Sopen02g012950, Sopen05g010120, Sopen08g012120, Sopen03g036590, Sopen01g011120, Sopen05g007290, Sopen06g020610, Sopen08g005710, Sopen05g001060, Sopen10g003620, Sopen03g032600, Sopen05g029170, Sopen03g015220, Sopen01g030350, Sopen01g046600, Sopen06g020520, Sopen05g002460, Sopen02g018930, Sopen02g033690, Sopen12g017930, Sopen08g020730, Sopen05g005630, Sopen08g026280,
Sopen02g019930, Sopen06g004920, Sopen01g036030, Sopen05g024730, Sopen03g009340, Sopen11g006630, Sopen05g012800, Sopen11g002300, Sopen07g027970, Sopen09g008400, Sopen04g006510, Sopen03g039580, Sopen09g007290, Sopen02g013020, Sopen12g016160, Sopen01g016780, Sopen03g022610, Sopen01g013580, Sopen03g024500, Sopen08g001330, Sopen00g006010, Sopen07g028910, Sopen02g020860, Sopen10g021590, Sopen05g009850,
Sopen02g010640, Sopen00g007670, Sopen08g004220, Sopen05g016430, Sopen09g032850, Sopen00g012800, Sopen09g003040, Sopen12g011370, Sopen00g007780, Sopen02g018120, Sopen03g025500, Sopen08g008890, Sopen05g032090, Sopen10g011900, Sopen07g011750, Sopen04g005010, Sopen11g014220, Sopen04g007930, Sopen11g009100, Sopen12g029030, Sopen12g027980, Sopen07g029550, Sopen04g028560, Sopen05g006280, Sopen00g005580,
Sopen03g028640, Sopen01g012450, Sopen08g013610, Sopen10g011370, Sopen07g022850, Sopen07g020760, Sopen03g032630, Sopen07g002760, Sopen11g006660, Sopen02g001450, Sopen02g008190, Sopen04g007710, Sopen05g005260, Sopen07g027560, Sopen07g033780, Sopen11g020730, Sopen03g007060, Sopen11g023870, Sopen12g001030, Sopen00g002610, Sopen07g018750, Sopen03g006570, Sopen01g021300, Sopen01g023700, Sopen02g018010,
Sopen04g024460, Sopen05g025680, Sopen01g050320, Sopen08g023020, Sopen01g021310, Sopen07g019460, Sopen07g004020, Sopen03g017620, Sopen09g009210, Sopen09g029930, Sopen08g030680, Sopen04g032040, Sopen08g015550, Sopen08g021790, Sopen09g005400, Sopen02g002560, Sopen04g023900, Sopen01g038270, Sopen09g002350, Sopen09g034160, Sopen00g003090, Sopen02g008010, Sopen00g002620, Sopen07g011690, Sopen11g022700,
Sopen03g040080, Sopen12g001950, Sopen08g008480, Sopen10g029510, Sopen03g008390, Sopen06g014780, Sopen08g018290, Sopen06g013210, Sopen07g032090, Sopen06g010290, Sopen07g024320, Sopen05g030080, Sopen01g031100, Sopen04g029110, Sopen04g001780, Sopen09g024810, Sopen07g022270, Sopen04g020010, Sopen10g010910, Sopen03g035010, Sopen03g024180, Sopen11g017540, Sopen02g007060, Sopen04g004340, Sopen12g017770,
Sopen02g036890, Sopen04g015090, Sopen00g002850, Sopen03g010840, Sopen07g016320, Sopen05g033430, Sopen09g008090, Sopen01g043210, Sopen07g007050, Sopen11g005250, Sopen00g014340, Sopen07g005340, Sopen08g008440, Sopen04g004190, Sopen01g001490, Sopen04g016340, Sopen12g006120, Sopen09g014780, Sopen01g027870, Sopen00g004400, Sopen11g007700, Sopen01g052610, Sopen03g030240, Sopen06g011970, Sopen12g001960,
Sopen09g005750, Sopen02g026870, Sopen01g007210, Sopen01g007030, Sopen05g007320, Sopen08g026740, Sopen07g003850, Sopen01g031450, Sopen07g028520, Sopen11g019650, Sopen10g017830, Sopen07g032380, Sopen12g005090, Sopen01g007160, Sopen00g007010, Sopen01g028290, Sopen00g010530, Sopen01g022780, Sopen10g003530, Sopen03g020070, Sopen05g004210, Sopen05g015040, Sopen04g007720, Sopen01g010990, Sopen06g010720,
Sopen09g028020, Sopen01g001430, Sopen08g016610, Sopen02g021110, Sopen03g025320, Sopen02g032700, Sopen01g027190, Sopen12g018280, Sopen09g004800, Sopen12g003590, Sopen07g019700, Sopen02g015730, Sopen07g012220, Sopen05g027690, Sopen06g029380, Sopen06g001310, Sopen01g029550, Sopen06g013850, Sopen00g010780, Sopen00g005130, Sopen06g032390, Sopen09g011330, Sopen08g012010, Sopen04g009040, Sopen07g029720,
Sopen12g015220, Sopen04g020490, Sopen00g006640, Sopen04g034560, Sopen00g001620, Sopen00g002790, Sopen08g001320, Sopen04g036100, Sopen02g005590, Sopen06g028810, Sopen08g010630, Sopen09g027580, Sopen06g024690, Sopen02g032500, Sopen11g029040, Sopen05g032420, Sopen06g009700, Sopen11g014430, Sopen11g019270, Sopen07g016130, Sopen03g006920, Sopen09g033710, Sopen11g012090, Sopen01g030630, Sopen01g013390,
Sopen10g020820, Sopen01g020230, Sopen01g035420, Sopen02g031050, Sopen11g015050, Sopen04g031450, Sopen03g028290, Sopen01g032320, Sopen01g053130, Sopen07g030990, Sopen01g022500, Sopen12g016730, Sopen01g019090, Sopen10g017080, Sopen03g013820, Sopen00g003910, Sopen09g011770, Sopen03g003160, Sopen06g035460, Sopen02g012890, Sopen00g004020, Sopen06g022760, Sopen01g034280, Sopen08g012650, Sopen04g035520,
Sopen10g030280, Sopen01g043580, Sopen01g037180, Sopen06g029970, Sopen08g024870, Sopen08g027430, Sopen10g028500, Sopen10g002240, Sopen07g010810, Sopen01g051750, Sopen05g029490, Sopen05g027420, Sopen04g003870, Sopen00g005710, Sopen02g030900, Sopen06g015060, Sopen10g025830, Sopen03g006850, Sopen02g012790, Sopen12g019040, Sopen10g017000, Sopen11g026540, Sopen10g031580, Sopen10g021800, Sopen01g035570,
Sopen10g010500, Sopen02g033990, Sopen12g008810, Sopen02g020160, Sopen07g031000, Sopen08g021960, Sopen10g017990, Sopen07g020280, Sopen03g024820, Sopen02g009550, Sopen09g015060, Sopen08g017440, Sopen10g035100, Sopen04g020640, Sopen09g004530, Sopen00g006530, Sopen10g019670, Sopen11g024880, Sopen04g016560, Sopen07g029300, Sopen10g019400, Sopen00g006400, Sopen04g004800, Sopen05g034700, Sopen03g022940,
Sopen02g022760, Sopen00g007590, Sopen05g013970, Sopen12g034350, Sopen06g006470, Sopen03g002870, Sopen05g031000, Sopen07g013290, Sopen03g033020, Sopen03g004550, Sopen10g027160, Sopen12g024510, Sopen03g036740, Sopen07g032550, Sopen09g022950, Sopen06g022660, Sopen11g016780, Sopen12g026410, Sopen12g018220, Sopen11g022320, Sopen04g031010, Sopen03g020150, Sopen03g036690, Sopen05g014920, Sopen05g014220,
Sopen05g016470, Sopen05g004510, Sopen07g026970, Sopen03g036090, Sopen03g031400, Sopen12g025700, Sopen05g005510, Sopen11g016170, Sopen01g028800, Sopen04g014920, Sopen07g008740, Sopen07g020680, Sopen07g016990, Sopen01g030670, Sopen01g031340, Sopen01g050920, Sopen01g006960, Sopen10g031020, Sopen09g022050, Sopen03g020790, Sopen11g027640, Sopen09g022300, Sopen05g022970, Sopen09g026480, Sopen04g030820,
Sopen10g019560, Sopen09g007670, Sopen00g007930, Sopen12g027850, Sopen02g001110, Sopen01g046580, Sopen07g024960, Sopen12g022330, Sopen02g009080, Sopen10g006700, Sopen05g020280, Sopen01g012380, Sopen12g007540, Sopen11g022590, Sopen09g024020, Sopen00g005440, Sopen06g014710, Sopen01g026100, Sopen03g025950, Sopen04g014060, Sopen08g004270, Sopen03g002620, Sopen09g005260, Sopen09g032560, Sopen11g011910,
Sopen10g013120, Sopen07g008690, Sopen03g024020, Sopen01g025790, Sopen02g001760, Sopen03g031840, Sopen12g033600, Sopen08g008170, Sopen03g032850, Sopen03g032120, Sopen01g022660, Sopen02g010980, Sopen02g020520, Sopen01g024570, Sopen01g025660, Sopen05g017710, Sopen06g001320, Sopen01g023990, Sopen02g009980, Sopen02g022080, Sopen04g020070, Sopen09g016070, Sopen00g007560, Sopen02g006160, Sopen05g019640,
Sopen00g002190, Sopen00g005500, Sopen09g027070, Sopen07g032080, Sopen00g004000, Sopen08g006730, Sopen08g017750, Sopen10g029500, Sopen09g007870, Sopen12g019190, Sopen01g029040, Sopen01g032190, Sopen04g031170, Sopen06g036000, Sopen02g009250, Sopen04g031900, Sopen06g012390, Sopen10g035120, Sopen07g023460, Sopen00g004120, Sopen02g007540, Sopen08g001050, Sopen00g004390, Sopen03g023080, Sopen03g040350,
Sopen01g027730, Sopen04g011990, Sopen12g019510, Sopen03g002630, Sopen07g008680, Sopen12g034180, Sopen09g021080, Sopen07g029560, Sopen02g020270, Sopen01g016940, Sopen12g034260, Sopen08g021490, Sopen11g022130, Sopen05g016580, Sopen01g038640, Sopen03g038090, Sopen05g018670, Sopen03g011410, Sopen03g025960, Sopen10g012010, Sopen02g033340, Sopen10g001630, Sopen01g013890, Sopen07g008640, Sopen05g003370,
Sopen02g017230, Sopen01g015490, Sopen11g025340, Sopen09g028070, Sopen00g003370, Sopen02g035590, Sopen05g031440, Sopen04g013620, Sopen02g038410, Sopen05g034950, Sopen06g013760, Sopen01g046590, Sopen12g030800, Sopen06g031990, Sopen03g015330, Sopen06g009870, Sopen08g009670, Sopen09g024250, Sopen03g011600, Sopen00g005110, Sopen03g036730, Sopen12g016150, Sopen06g022830, Sopen12g023330, Sopen00g006380,
Sopen00g007570, Sopen07g025530, Sopen03g025470, Sopen01g028810, Sopen12g014220, Sopen01g043340, Sopen01g004510, Sopen00g001090, Sopen12g034510, Sopen01g026990, Sopen01g021350, Sopen10g028460, Sopen03g037960, Sopen02g012110, Sopen00g014350, Sopen04g002210, Sopen08g003110, Sopen03g009710, Sopen11g010970, Sopen04g022530, Sopen10g031960, Sopen01g037450, Sopen01g044220, Sopen00g006330, Sopen08g029040,
Sopen02g022020, Sopen12g026480, Sopen01g046700, Sopen07g016520, Sopen04g028670, Sopen05g025340, Sopen06g027800, Sopen11g007640, Sopen05g003560, Sopen09g027360, Sopen04g012530, Sopen05g030620, Sopen11g003880, Sopen05g002740, Sopen08g008030, Sopen08g003980, Sopen09g003620, Sopen02g011990, Sopen11g007060, Sopen09g016510, Sopen01g014700, Sopen05g012440, Sopen00g009940, Sopen01g011740, Sopen05g015600,
Sopen12g007600, Sopen07g012150, Sopen08g026580, Sopen08g012640, Sopen02g006780, Sopen03g038400, Sopen02g022840, Sopen05g005090, Sopen06g029540, Sopen01g008900, Sopen00g004030, Sopen04g010290, Sopen10g006150, Sopen08g004010, Sopen10g012050, Sopen12g004370, Sopen06g030360, Sopen00g009100, Sopen01g014760, Sopen03g012240, Sopen06g004910, Sopen12g009140, Sopen00g006410, Sopen06g018240, Sopen07g012190,
Sopen05g005020, Sopen09g025290, Sopen01g029750, Sopen06g015380, Sopen03g017300, Sopen12g021050, Sopen00g008070, Sopen02g013810, Sopen11g025620, Sopen03g016280, Sopen04g022750, Sopen02g021240, Sopen06g003870, Sopen03g010120, Sopen08g013630, Sopen12g008510, Sopen06g020450, Sopen09g001170, Sopen05g028370, Sopen05g005900, Sopen03g002950, Sopen05g023330, Sopen09g006080, Sopen02g001120, Sopen07g007380,
Sopen01g035440, Sopen06g007100, Sopen10g036160, Sopen05g009960, Sopen01g002170, Sopen01g013570, Sopen05g022030, Sopen07g016860, Sopen02g034360, Sopen02g018250, Sopen00g013260, Sopen00g001600, Sopen02g014560, Sopen04g017830, Sopen01g008850, Sopen02g028400, Sopen12g030620, Sopen03g009440, Sopen04g006930, Sopen10g006770, Sopen08g010720, Sopen09g025760, Sopen09g022000, Sopen06g008780, Sopen08g027590,
Sopen12g003910, Sopen00g014260, Sopen12g013960, Sopen01g040130, Sopen07g019950, Sopen12g015280, Sopen01g030800, Sopen05g011970, Sopen05g027100, Sopen06g017970, Sopen06g025450, Sopen06g016970, Sopen07g029410, Sopen04g006730, Sopen06g031970, Sopen10g014780, Sopen04g026840, Sopen12g010090, Sopen10g016630, Sopen10g023270, Sopen02g028680, Sopen04g023700, Sopen00g011490, Sopen03g008300, Sopen02g032110,
Sopen10g027450, Sopen00g011340, Sopen00g005640, Sopen03g004920, Sopen07g001130, Sopen00g005460, Sopen00g011330, Sopen07g005670, Sopen10g017560, Sopen08g015560, Sopen10g023050, Sopen08g002490, Sopen02g005040, Sopen05g021410, Sopen07g020600, Sopen06g015420, Sopen01g033920, Sopen10g018720, Sopen01g035920, Sopen11g011700, Sopen01g011270, Sopen09g029420, Sopen11g023010, Sopen07g006850, Sopen01g004580,
Sopen11g016150, Sopen05g017930, Sopen02g014740, Sopen01g008780, Sopen02g001100, Sopen07g033790, Sopen07g024850, Sopen02g018260, Sopen06g018350, Sopen05g003260, Sopen12g005960, Sopen07g007110, Sopen06g012790, Sopen01g036910, Sopen09g034000, Sopen05g015990, Sopen11g029330, Sopen07g017210, Sopen00g014250, Sopen07g026490, Sopen06g034190, Sopen12g033440, Sopen12g008720, Sopen09g030880, Sopen07g024130,
Sopen12g012940, Sopen11g020040, Sopen01g019410, Sopen03g031800, Sopen10g013200, Sopen06g008560, Sopen09g006510, Sopen10g019870, Sopen06g025440, Sopen01g006250, Sopen04g008050, Sopen09g009440, Sopen10g004210, Sopen06g020240, Sopen12g005070, Sopen10g011280, Sopen02g037940, Sopen12g011600, Sopen08g003510, Sopen12g004910, Sopen01g016360, Sopen02g037740, Sopen06g009270, Sopen08g002140, Sopen08g026040,
Sopen11g020850, Sopen04g030390, Sopen07g020580, Sopen00g002280, Sopen01g013370, Sopen01g048150, Sopen02g023850, Sopen10g021030, Sopen01g012150, Sopen08g005690, Sopen06g012880, Sopen03g038180, Sopen04g030050, Sopen06g019310, Sopen03g010000, Sopen02g024300, Sopen03g016010, Sopen09g025470, Sopen08g028100, Sopen03g039630, Sopen01g004320, Sopen09g009960, Sopen08g025230, Sopen10g026890, Sopen05g010310,
Sopen05g022380, Sopen10g023840, Sopen00g002590, Sopen00g006810, Sopen04g002220, Sopen12g020940, Sopen09g005850, Sopen12g006400, Sopen00g001650, Sopen02g007720, Sopen09g014900, Sopen01g021340, Sopen10g010580, Sopen10g020060, Sopen11g015660, Sopen06g018730, Sopen11g017860, Sopen09g030670, Sopen11g017150, Sopen10g001100, Sopen01g003470, Sopen06g028490, Sopen09g023150, Sopen02g020170, Sopen04g020230,
Sopen05g033520, Sopen03g007830, Sopen03g001300, Sopen09g011210, Sopen08g029860, Sopen04g004370, Sopen08g025280, Sopen12g013180, Sopen10g026640, Sopen07g021670, Sopen03g029300, Sopen01g051710, Sopen06g016330, Sopen07g016420, Sopen11g017890, Sopen12g014420, Sopen06g015960, Sopen07g031320, Sopen01g040340, Sopen02g005610, Sopen11g004970, Sopen06g003670, Sopen05g025470, Sopen02g015030, Sopen03g033390,
Sopen06g024490, Sopen10g017470, Sopen04g003300, Sopen01g025940, Sopen01g003570, Sopen10g017220, Sopen03g017650, Sopen01g016150, Sopen00g001130, Sopen11g021360, Sopen10g008000, Sopen05g013360, Sopen04g019430, Sopen07g023190, Sopen09g009930, Sopen01g024470, Sopen03g018070, Sopen01g027380, Sopen04g004310, Sopen02g032910, Sopen03g015210, Sopen03g010700, Sopen09g028340, Sopen05g003110, Sopen08g021530,
Sopen09g025240, Sopen11g025220, Sopen10g020420, Sopen09g001970, Sopen09g023870, Sopen05g016770, Sopen00g003690, Sopen00g007790, Sopen09g028710, Sopen02g036990, Sopen01g007230, Sopen07g010220, Sopen12g005930, Sopen09g025710, Sopen03g036030, Sopen07g024950, Sopen01g038850, Sopen02g006410, Sopen07g009200, Sopen06g027090, Sopen07g025280, Sopen12g012040, Sopen03g041110, Sopen04g015170, Sopen01g016340,
Sopen05g033050, Sopen06g002310, Sopen07g007820, Sopen06g010040, Sopen01g013080, Sopen08g012470, Sopen06g017900, Sopen03g038350, Sopen06g007520, Sopen06g018910, Sopen06g011820, Sopen01g007720, Sopen12g033800, Sopen05g004300, Sopen02g025810, Sopen05g022090, Sopen04g021240, Sopen09g009550, Sopen01g029720, Sopen01g044520, Sopen02g007090, Sopen00g006910, Sopen12g021330, Sopen06g007150, Sopen04g006770,
Sopen00g003840, Sopen05g022710, Sopen04g018010
